Organism: Pan troglodytes
Source: TargetScanHuman 8.0
Method: default predictions from seed matches in 3' UTRs; a lower score predicts stronger repression; sites lie in this species' sequence aligned to the human 3' UTR, and genes are matched by the human symbol

Cumulative weighted context++ score -0.4 or lower (9):
- AMPH (amphiphysin)
- B3GALT5 (beta-1,3-galactosyltransferase 5)
- FAM133B (family with sequence similarity 133 member B)
- FOXJ3 (forkhead box J3)
- MEIS1 (Meis homeobox 1)
- RHNO1 (RAD9-HUS1-RAD1 interacting nuclear orphan 1)
- RNF11 (ring finger protein 11)
- RP11-758M4.1
- SCAMP1 (secretory carrier membrane protein 1)

Score from -0.4 to -0.2 (73):
- ZNF24 (zinc finger protein 24)
- FST (follistatin)
- SNAP25 (synaptosome associated protein 25)
- CLVS2 (clavesin 2)
- BCOR (BCL6 corepressor)
- MAPK6 (mitogen-activated protein kinase 6)
- PPM1F (protein phosphatase, Mg2+/Mn2+ dependent 1F)
- SRSF11 (serine and arginine rich splicing factor 11)
- RCOR1 (REST corepressor 1)
- CFL2 (cofilin 2)
- ACTR3 (actin related protein 3)
- TNFSF13B (TNF superfamily member 13b)
- DYNC1I2 (dynein cytoplasmic 1 intermediate chain 2)
- FAM135B (family with sequence similarity 135 member B)
- AC004466.1
- SERP1 (stress associated endoplasmic reticulum protein 1)
- GOLGA4 (golgin A4)
- MAP2K6 (mitogen-activated protein kinase kinase 6)
- THRB (thyroid hormone receptor beta)
- VEZF1 (vascular endothelial zinc finger 1)
- SH3RF1 (SH3 domain containing ring finger 1)
- AP3M1 (adaptor related protein complex 3 subunit mu 1)
- UXS1 (UDP-glucuronate decarboxylase 1)
- ZNF449 (zinc finger protein 449)
- CXorf56
- RNF145 (ring finger protein 145)
- BCL2L2-PABPN1
- HSPH1 (heat shock protein family H (Hsp110) member 1)
- PPP2CB (protein phosphatase 2 catalytic subunit beta)
- C3orf17
- ZNF423 (zinc finger protein 423)
- FGF9 (fibroblast growth factor 9)
- GPATCH2L (G-patch domain containing 2 like)
- TNC (tenascin C)
- PTEN (phosphatase and tensin homolog)
- SPATS2L (spermatogenesis associated serine rich 2 like)
- CTSS (cathepsin S)
- RNF14 (ring finger protein 14)
- MBNL1 (muscleblind like splicing regulator 1)
- KLF3 (KLF transcription factor 3)
- ZNF148 (zinc finger protein 148)
- SSX2IP (SSX family member 2 interacting protein)
- PLN (phospholamban)
- PCMT1 (protein-L-isoaspartate (D-aspartate) O-methyltransferase)
- WTAP (WT1 associated protein)
- HSPB8 (heat shock protein family B (small) member 8)
- CREBZF (CREB/ATF bZIP transcription factor)
- CADM4 (cell adhesion molecule 4)
- CAB39L (calcium binding protein 39 like)
- NUFIP2 (nuclear FMR1 interacting protein 2)
- FSCN1 (fascin actin-bundling protein 1)
- ATP5MC3 (ATP synthase membrane subunit c locus 3)
- TIMM10 (translocase of inner mitochondrial membrane 10)
- CDC5L (cell division cycle 5 like)
- ELK3 (ETS transcription factor ELK3)
- MAP3K5 (mitogen-activated protein kinase kinase kinase 5)
- DNAJC27 (DnaJ heat shock protein family (Hsp40) member C27)
- PRDM8 (PR/SET domain 8)
- SLC6A1 (solute carrier family 6 member 1)
- UBQLN1 (ubiquilin 1)
- PDCD10 (programmed cell death 10)
- LOC452797 (polyadenylate-binding protein 2)
- WRNIP1 (WRN helicase interacting protein 1)
- N4BP2L1 (NEDD4 binding protein 2 like 1)
- SMAD5 (SMAD family member 5)
- FOXD3 (forkhead box D3)
- DHX40 (DEAH-box helicase 40)
- STMN1 (stathmin 1)
- RGS17 (regulator of G protein signaling 17)
- CPEB1 (cytoplasmic polyadenylation element binding protein 1)
- SIAH2 (siah E3 ubiquitin protein ligase 2)
- CCDC73 (coiled-coil domain containing 73)
- LCOR (ligand dependent nuclear receptor corepressor)

Score weaker than -0.2, or not scored (197):
ACAN, ADCYAP1, ADK, AFF4, AGAP1, AGFG1, AGFG2, AHSA2P, AIFM1, ALG9, ANK3, ANKHD1, ANO8, AQR, ARFGEF3, ARHGAP36, ARIH1, ARL3, ARL5B, ARMCX3, ATP1B1, ATP1B3, ATP5PB, ATP8A2, B3GAT2,
BCLAF1, BFAR, BLOC1S1, BMP8A, BNC2, BPNT2, C3orf70, CAB39, CACNA1D, CALM1, CBL, CBX6, CDK8, CDON, CELF2, CLCN4, CPEB2, CREB1, CSNK1G1, CTNND1, DCUN1D1, DDX18, DEK, DENND6A, DGKG,
DGKI, DIP2C, DPYSL2, DUSP16, DYRK1A, EFNB2, ELAVL4, EPC1, EPN2, ERP44, ESS2, FBN1, FGF10, FLJ00104, FOXD1, FZD4, GABRB3, GIT1, GJA3, GLIS3, GNS, GRIN2A, GRM1, HDLBP, HECTD1,
HIC2, HIPK3, HNRNPA3, HNRNPD, HNRNPUL2, HOXC5, HOXD9, IFFO2, IGF1, IL1RAPL1, INTS8, KAT6B, KCNC3, KCNJ15, KIF21B, KMT5B, LARP4B, LHX9, LIF, LIN7C, LOXL2, LPP, LRG1, LRRC40, MAML1,
MATR3, MEF2C, MIDEAS, MINDY2, MLLT3, MR1, MRC2, MSL2, MTCL2, NCAM1, NEK10, NETO1, NEXMIF, NOP9, NOS1AP, NRARP, NT5C1B, NT5C1B-RDH14, NUP62CL, OBI1, PAK3, PDE3B, PEX13, PGK1, PHF12,
PHF21A, PHIP, POU2F2, PPP3CA, PSMD12, PTCH1, QTMAN, RAB2B, RAB3C, RALGAPA2, RANBP3, RBM48, RBM7, RGMB, RLIM, RNF222, RP11-834C11.12, RPP14, RSF1, RUNX1T1, RYR2, S1PR1, SAMD4A, SDK2, SENP1,
SERPINE1, SLC16A3, SLC25A16, SLC7A6, SLC8A1, SLIT3, SMAD2, SMARCA5, SMEK1, SNX12, SPRY3, SRSF1, ST6GALNAC5, STK39, STRIP2, STX2, SYNCRIP, SYNPO, TANC2, TAOK1, TENT4B, TET2, TGFB1, TGFBR2, TM9SF3,
TMED8, TMEM127, TMEM237, TMEM260, TOMM22, UBE2N, UBQLN2, USP1, USP22, WDR41, WWC3, XPO4, XYLT1, YPEL2, ZBTB34, ZBTB43, ZC3H6, ZFHX3, ZFHX4, ZNF695, ZNF831, ZSCAN29

microRNA family: miR-425 (seed AUGACAC)
Members: ptr-miR-425 AAUGACACGAUCACUCCCGUUGA
